A KEGG organism pathway
Organism: Mycolicibacterium thermoresistibile (Prokaryotes > Bacteria > Actinomycetota > Mycolicibacterium)
Derived from the reference map by orthology, which does not show that the pathway is active here.

Reactions
  Propanoyl-CoA <=> Propenoyl-CoA. Propanoyl-CoA + Oxygen <=> Propenoyl-CoA + Hydrogen peroxide (R12356, EC 1.3.3.6). Catalysed by acyl-CoA oxidase: 4412656_01736.
  Propenoyl-CoA <=> 3-Hydroxypropionyl-CoA. 3-Hydroxypropionyl-CoA <=> Propenoyl-CoA + H2O (R03045, EC 4.2.1.17). Catalysed by enoyl-CoA hydratase: 4412656_01502, echA8_16 (4412656_02446), 4412656_02952, echA8_25 (4412656_03590); 3-hydroxyacyl-CoA dehydrogenase / enoyl-CoA hydratase / 3-hydroxybutyryl-CoA epimerase: fadJ (4412656_03894).
  3-Oxopropanoate => Acetyl-CoA. 3-Oxopropanoate + CoA + NAD+ <=> Acetyl-CoA + CO2 + NADH + H+ (R00705, EC 1.2.1.18, 1.2.1.27). Catalysed by malonate-semialdehyde dehydrogenase (acetylating) / methylmalonate-semialdehyde dehydrogenase: mmsA (4412656_00993).
  3-Oxopropanoate => Acetyl-CoA. 3-Oxopropanoate + CoA + NADP+ <=> Acetyl-CoA + CO2 + NADPH + H+ (R00706, EC 1.2.1.18). Catalysed by malonate-semialdehyde dehydrogenase (acetylating) / methylmalonate-semialdehyde dehydrogenase: mmsA.
  beta-Alanine => Pantothenate. ATP + (R)-Pantoate + beta-Alanine <=> AMP + Diphosphate + Pantothenate (R02473, EC 6.3.2.1). Catalysed by pantoate--beta-alanine ligase: panC (4412656_04136).
  L-Aspartate => beta-Alanine. L-Aspartate <=> beta-Alanine + CO2 (R00489, EC 4.1.1.11, 4.1.1.15). Catalysed by aspartate 1-decarboxylase: panD (4412656_04135); glutamate decarboxylase: gadA (4412656_01032).
  3-Aminopropanal => beta-Alanine. 3-Aminopropanal + NAD+ + H2O <=> beta-Alanine + NADH + H+ (R00904, EC 1.2.1.3). Catalysed by aldehyde dehydrogenase (NAD+): calB_1 (4412656_00126), 4412656_00234, calB_2 (4412656_00421), 4412656_00732, aldA_1 (4412656_00744), 4412656_00804, aldA_2 (4412656_01271), 4412656_01439, 4412656_01646, aldA_2 (4412656_02174), aldA_3 (4412656_02486), 4412656_02917, 4412656_03012, aldA_4 (4412656_03209), betB (4412656_03233), 4412656_03239, 4412656_03345, 4412656_03820, aldA_5 (4412656_03984).
  4-Aminobutyraldehyde => 4-Aminobutanoate. 4-Aminobutyraldehyde + NAD+ + H2O <=> 4-Aminobutanoate + NADH + H+ (R02549, EC 1.2.1.3). Catalysed by aldehyde dehydrogenase (NAD+): calB_1, 4412656_00234, calB_2, 4412656_00732, aldA_1, 4412656_00804, aldA_2, 4412656_01439, 4412656_01646, aldA_3, 4412656_02917, 4412656_03012, aldA_4, betB, 4412656_03239, 4412656_03345, 4412656_03820, aldA_5.

The pathway described above: beta-Alanine metabolism - Mycolicibacterium thermoresistibile
KEGG pathway mthn00410
Class: Metabolism > Metabolism of other amino acids
